A KEGG organism pathway
Organism: Tuanshanicoccus yangjingiae (Prokaryotes > Bacteria > Bacilli > Tuanshanicoccus)
Projected from a reference pathway through KEGG orthologs, so not all of it need apply to this organism.
Only part of this genome's gene assignments is listed here.

## Genes
rpoD (JDW14_05770): RNA polymerase primary sigma factor [K03086]

The pathway described above: Flagellar assembly - Tuanshanicoccus yangjingiae
KEGG pathway tya02040
Class: Cellular Processes > Cell motility
